Organism: Zostera marina
Source: MapMan bin assignment (PLAZA 5.0)

Genes assigned to this bin (2):
- Zosma01g01510
- Zosma01g01530

MapMan bin: RNA processing > organelle machinery > RNA modification > C-to-U RNA editing > PPR-type RNA editing factor activities > RNA editing factor (OTP87)
Identifier: 16.11.3.3.4.28
Parent bin: RNA processing > organelle machinery > RNA modification > C-to-U RNA editing > PPR-type RNA editing factor activities
